One subsystem of EMBL GEMs Streptomyces yerevanensis NRRL B 16943, a genome-scale metabolic model of Streptomyces yerevanensis NRRL B 16943: 4 reactions and 8 genes.
The model file names no subsystems; reactions are grouped by the subsystem or pathway that their identifiers have in BiGG, VMH, KEGG or MetaCyc, so a group may be only a fragment of its pathway.

- Nicotinamide adenine dinucleotide + R R 2 3 Butanediol ⇌ H+ + Nicotinamide adenine dinucleotide - reduced + R Acetoin in the cytosol. R R  butanediol dehydrogenase (EC 1.1.1.4), encoded by WP_033320490.1.
- Nicotinamide adenine dinucleotide + R Acetoin → H+ + Nicotinamide adenine dinucleotide - reduced + Diacetyl in the cytosol. Acetoin dehydrogenase (EC 1.1.1.303), encoded by WP_033321552.1.
- Nicotinamide adenine dinucleotide phosphate + R Acetoin → H+ + Nicotinamide adenine dinucleotide phosphate - reduced + Diacetyl in the cytosol. Acetoin dehydrogenase, encoded by WP_033321552.1.
- CO2 + H2O ⇌ H+ + Bicarbonate in the cytosol. HCO3 equilibration reaction (EC 4.2.1.1), encoded by WP_033318153.1 or WP_033320887.1 or WP_033324453.1 or WP_033325796.1 or WP_033329632.1 or WP_078491907.1 (can also be spontaneous).

Genes: WP_033321552.1, WP_033320490.1, WP_033318153.1, WP_033320887.1, WP_033324453.1, WP_033325796.1, WP_033329632.1, WP_078491907.1

Subsystem: Butanoate metabolism